Protein homeostasis > ubiquitin-proteasome system > ubiquitin-fold protein conjugation > ubiquitin conjugation (ubiquitylation) > polyubiquitination > Ubc13-Uev1 conjugating E2 complex > component Uev1
Pisum sativum, MapMan bin assignment (PLAZA 5.0)

Identifier: 19.2.2.1.5.1.2
Parent bin: Protein homeostasis > ubiquitin-proteasome system > ubiquitin-fold protein conjugation > ubiquitin conjugation (ubiquitylation) > polyubiquitination > Ubc13-Uev1 conjugating E2 complex

Genes assigned to this bin (2):
- Psat7g008560
- Psat6g081960
